Nutrient uptake > metal homeostasis > iron > regulation > bHLH-Ib-class iron/copper homeostasis regulator
Zea mays, MapMan bin assignment (PLAZA 5.0)

Identifier: 25.4.2.1.6
Parent bin: Nutrient uptake > metal homeostasis > iron > regulation

Genes assigned to this bin (2):
- LOC103636279 (protein IRON-RELATED TRANSCRIPTION FACTOR 2)
- Zm00001eb140680
